Organism: Brucella tritici. Proteins placed by automatic annotation (unreviewed entries).

Sub-pathway: L-glutamate from L-proline
Step 2 of 2: L-glutamate gamma-semialdehyde dehydrogenase (EC 1.2.1.88); proline dehydrogenase (EC 1.5.5.2). Genes: putA (F9K91_15845, A0A833CKP7)
  L-glutamate 5-semialdehyde + NAD(+) + H2O = L-glutamate + NADH + 2 H(+) [RHEA:30235]
  L-proline + a quinone = (S)-1-pyrroline-5-carboxylate + a quinol + H(+) [RHEA:23784]

Pathway: L-proline degradation into L-glutamate (amino-acid degradation) in Brucella tritici.
